Heme biosynthesis in Hwangdonia SCSIO 19198

Genome GCF_032814565.1 (Bacteroidota); 13 of 14 orthologous groups present.

- GlnS, Glutamyl-tRNA synthetase (COG0008; EC 6.1.1.17): RNZ46_RS07055 (WP_316984673.1, 668 aa), RNZ46_RS07090 (WP_316984680.1, 525 aa)
  tRNA(Glu) + L-glutamate + ATP = L-glutamyl-tRNA(Glu) + AMP + diphosphate
- HemA, Glutamyl-tRNA reductase (COG0373; EC 1.2.1.70): RNZ46_RS08035 (WP_316984865.1, 421 aa)
  (S)-4-amino-5-oxopentanoate + tRNA(Glu) + NADP(+) = L-glutamyl-tRNA(Glu) + NADPH + H(+)
- HemL, Glutamate-1-semialdehyde aminotransferase (COG0001; EC 5.4.3.8): RNZ46_RS02320 (WP_316983781.1, 428 aa), RNZ46_RS04500 (WP_316984183.1, 2198 aa)
  (S)-4-amino-5-oxopentanoate = 5-aminolevulinate
- HemB, Delta-aminolevulinic acid dehydratase (porphobilinogen synthase) (COG0113; EC 4.2.1.24): RNZ46_RS08065 (WP_316984871.1, 329 aa)
  2 5-aminolevulinate = porphobilinogen + 2 H2O + H(+)
- HemC, Porphobilinogen deaminase (COG0181; EC 2.5.1.61): RNZ46_RS08040 (WP_316984866.1, 525 aa)
  4 porphobilinogen + H2O = hydroxymethylbilane + 4 NH4(+)
- HemD, Uroporphyrinogen-III synthase (COG1587; EC 4.2.1.75): RNZ46_RS07800 (WP_316984818.1, 249 aa), RNZ46_RS08040 (WP_316984866.1, 525 aa)
  hydroxymethylbilane = uroporphyrinogen III + H2O
- HemE, Uroporphyrinogen-III decarboxylase (COG0407; EC 4.1.1.37): RNZ46_RS08045 (WP_316984867.1, 341 aa)
  uroporphyrinogen III + 4 H(+) = coproporphyrinogen III + 4 CO2
- HemF, Coproporphyrinogen III oxidase, oxygen-dependent (COG0408; EC 1.3.3.3): RNZ46_RS08060 (WP_316984870.1, 300 aa)
  coproporphyrinogen III + O2 + 2 H(+) = protoporphyrinogen IX + 2 CO2 + 2 H2O
- HemN, Coproporphyrinogen III oxidase, SAM-dependent (COG0635; EC 1.3.98.3): RNZ46_RS05075 (WP_316984295.1, 394 aa), RNZ46_RS10465 (WP_316982150.1, 454 aa)
  coproporphyrinogen III + 2 S-adenosyl-L-methionine = protoporphyrinogen IX + 2 5'-deoxyadenosine + 2 L-methionine + 2 CO2
- HemY, Protoporphyrinogen IX oxidase (COG1232; EC 1.3.3.4): RNZ46_RS06440 (WP_316984560.1, 473 aa)
  protoporphyrinogen IX + 3 O2 = protoporphyrin IX + 3 H2O2
- HemJ, Protoporphyrinogen oxidase HemJ (COG1981; EC 1.3.99.-): RNZ46_RS08020 (WP_316984862.1, 186 aa)
- HemH, Protoheme ferro-lyase (ferrochelatase) (COG0276; EC 4.99.1.1): RNZ46_RS08025 (WP_316984863.1, 343 aa)
- CysG2, Siroheme synthase (precorrin-2 oxidase/ferrochelatase domain) (COG1648; EC 1.3.1.76): RNZ46_RS04340 (WP_316984151.1, 194 aa)
  precorrin-2 + NAD(+) = sirohydrochlorin + NADH + 2 H(+)
Not found in this genome: FldA (COG0716)
